Carbon fixation pathways in prokaryotes - Thermoplasma acidophilum
KEGG pathway tac00720
Organism: Thermoplasma acidophilum (Prokaryotes > Archaea > Thermoplasmatota > Thermoplasma)
Derived from the reference map by orthology, which does not show that the pathway is active here.
Class: Metabolism > Energy metabolism

Reductive citrate cycle (Arnon-Buchanan cycle) (module M00173, partly present)
1. Acetyl-CoA => Pyruvate. 2 Reduced ferredoxin + Acetyl-CoA + CO2 + 2 H+ <=> 2 Oxidized ferredoxin + Pyruvate + CoA (R01196, EC 1.2.7.1, 1.2.7.11). Catalysed by 2-oxoglutarate/2-oxoacid ferredoxin oxidoreductase subunit alpha: Ta0259, Ta0773; 2-oxoglutarate/2-oxoacid ferredoxin oxidoreductase subunit beta: Ta0260, Ta0772; 2-oxoisovalerate/pyruvate ferredoxin oxidoreductase gamma subunit: Ta0626.
2. Pyruvate => Phosphoenolpyruvate. ATP + Pyruvate + Orthophosphate <=> AMP + Phosphoenolpyruvate + Diphosphate (R00206, EC 2.7.9.1). Catalysed by pyruvate, orthophosphate dikinase: Ta0886.
3. Phosphoenolpyruvate => Oxaloacetate. Reaction R00345. No gene is listed for this step.
4. Oxaloacetate => (S)-Malate. (S)-Malate + NAD+ <=> Oxaloacetate + NADH + H+ (R00342, EC 1.1.1.37). Catalysed by malate dehydrogenase: Ta0952.
5. (S)-Malate <=> Fumarate. (S)-Malate <=> Fumarate + H2O (R01082, EC 4.2.1.2). Catalysed by fumarate hydratase, class II: Ta0258.
6. Fumarate <=> Succinate. Quinone + Succinate <=> Hydroquinone + Fumarate (R02164, EC 1.3.5.1). Catalysed by succinate dehydrogenase flavoprotein subunit: Ta1001; succinate dehydrogenase iron-sulfur subunit: Ta1002; succinate dehydrogenase cytochrome b subunit: Ta1003; succinate dehydrogenase membrane anchor subunit: Ta1004.
7. Succinate => Succinyl-CoA. ATP + Succinate + CoA <=> ADP + Orthophosphate + Succinyl-CoA (R00405, EC 6.2.1.5). Catalysed by succinyl-CoA synthetase alpha subunit: Ta1331; succinyl-CoA synthetase beta subunit: Ta1332.
8. Succinyl-CoA => 2-Oxoglutarate. 2 Reduced ferredoxin + Succinyl-CoA + CO2 + 2 H+ <=> 2 Oxidized ferredoxin + 2-Oxoglutarate + CoA (R01197, EC 1.2.7.11, 1.2.7.3). Catalysed by 2-oxoglutarate/2-oxoacid ferredoxin oxidoreductase subunit alpha: Ta0259, Ta0773; 2-oxoglutarate/2-oxoacid ferredoxin oxidoreductase subunit beta: Ta0260, Ta0772.
9. 2-Oxoglutarate => Isocitrate. Isocitrate + NADP+ <=> 2-Oxoglutarate + CO2 + NADPH + H+ (R00267, EC 1.1.1.42). Catalysed by isocitrate dehydrogenase: Ta0117.
10. Isocitrate => cis-Aconitate. Isocitrate <=> cis-Aconitate + H2O (R01900, EC 4.2.1.3). Catalysed by aconitate hydratase A / 2-methylisocitrate dehydratase: Ta0112.
11. cis-Aconitate => Citrate. Citrate <=> cis-Aconitate + H2O (R01325, EC 4.2.1.3). Catalysed by aconitate hydratase A / 2-methylisocitrate dehydratase: Ta0112.
12. Citrate => (3S)-Citryl-CoA. Reaction R01322. No gene is listed for this step.
13. (3S)-Citryl-CoA => Oxaloacetate + Acetyl-CoA. Reaction R00354. No gene is listed for this step.

Further reactions
  3-Hydroxypropionyl-CoA => Propenoyl-CoA. 3-Hydroxypropionyl-CoA <=> Propenoyl-CoA + H2O (R03045, EC 4.2.1.116). Catalysed by 3-hydroxypropionyl-coenzyme A dehydratase: Ta0121.
  Propenoyl-CoA => Propanoyl-CoA. Propanoyl-CoA + NADP+ <=> Propenoyl-CoA + NADPH + H+ (R00919, EC 1.3.1.84). Catalysed by acryloyl-coenzyme A reductase: Ta0841.
  (R)-Methylmalonyl-CoA <=> Succinyl-CoA (R00833, EC 5.4.99.2). Catalysed by methylmalonyl-CoA mutase, N-terminal domain: Ta0462; methylmalonyl-CoA mutase, C-terminal domain: Ta0463.
  Crotonoyl-CoA => (S)-3-Hydroxybutanoyl-CoA. (S)-3-Hydroxybutanoyl-CoA <=> Crotonoyl-CoA + H2O (R03026, EC 4.2.1.17). Catalysed by enoyl-CoA hydratase / 3-hydroxyacyl-CoA dehydrogenase: Ta0291.
  (S)-3-Hydroxybutanoyl-CoA => Acetoacetyl-CoA. (S)-3-Hydroxybutanoyl-CoA + NAD+ <=> Acetoacetyl-CoA + NADH + H+ (R01975, EC 1.1.1.35). Catalysed by enoyl-CoA hydratase / 3-hydroxyacyl-CoA dehydrogenase: Ta0291.
  Acetoacetyl-CoA => Acetyl-CoA. 2 Acetyl-CoA <=> CoA + Acetoacetyl-CoA (R00238, EC 2.3.1.9). Catalysed by acetyl-CoA C-acetyltransferase: Ta0030, Ta0351, Ta0582, Ta1456.
  Formate + Tetrahydrofolate => 10-Formyltetrahydrofolate. Tetrahydrofolate + Formate + ATP <=> ADP + Orthophosphate + 10-Formyltetrahydrofolate (R00943, EC 6.3.4.3). Catalysed by formate--tetrahydrofolate ligase: Ta1478.
  10-Formyltetrahydrofolate => 5,10-Methenyltetrahydrofolate. 5,10-Methenyltetrahydrofolate + H2O <=> 10-Formyltetrahydrofolate + H+ (R01655, EC 3.5.4.9). Catalysed by methylenetetrahydrofolate dehydrogenase (NADP+) / methenyltetrahydrofolate cyclohydrolase: Ta0898.
  5,10-Methenyltetrahydrofolate => 5,10-Methylenetetrahydrofolate. 5,10-Methylenetetrahydrofolate + NADP+ <=> 5,10-Methenyltetrahydrofolate + NADPH (R01220, EC 1.5.1.5). Catalysed by methylenetetrahydrofolate dehydrogenase (NADP+) / methenyltetrahydrofolate cyclohydrolase: Ta0898.
  Acetate => Acetyl-CoA. ATP + Acetate + CoA <=> AMP + Diphosphate + Acetyl-CoA (R00235, EC 6.2.1.1). Catalysed by acetyl-CoA synthetase: Ta0229, Ta0421, Ta0769, Ta1508.
